Propanoate metabolism - Stieleria bergensis SV_7m_r
KEGG pathway sber00640
Organism: Stieleria bergensis SV_7m_r (Prokaryotes > Bacteria > Planctomycetota > Pirellulales)
Derived from the reference map by orthology, which does not show that the pathway is active here.
Only part of this genome's gene assignments is listed here.
Class: Metabolism > Carbohydrate metabolism

[Reactions]
- Propanoyl-CoA <=> Propionyladenylate. Propionyladenylate + CoA <=> AMP + Propanoyl-CoA (R00926, EC 6.2.1.1). Catalysed by acetyl-CoA synthetase: acsA (SV7mr_32190).
- Propionyladenylate <=> Propanoate. ATP + Propanoate <=> Diphosphate + Propionyladenylate (R01354, EC 6.2.1.1). Catalysed by acetyl-CoA synthetase: acsA.
- Propanoyl phosphate <=> Propanoyl-CoA. Propanoyl-CoA + Orthophosphate <=> Propanoyl phosphate + CoA (R00921, EC 2.3.1.8). Catalysed by putative phosphotransacetylase: pduL (SV7mr_42450).
- Enzyme N6-(dihydrolipoyl)lysine => Enzyme N6-(lipoyl)lysine. Enzyme N6-(dihydrolipoyl)lysine + NAD+ <=> Enzyme N6-(lipoyl)lysine + NADH + H+ (R07618, EC 1.8.1.4). Catalysed by dihydrolipoyl dehydrogenase: lpdA (SV7mr_40810), lpd (SV7mr_45080).
- Succinate <=> Succinyl-CoA. ATP + Succinate + CoA <=> ADP + Orthophosphate + Succinyl-CoA (R00405, EC 6.2.1.5). Catalysed by succinyl-CoA synthetase alpha subunit: sucD_1 (SV7mr_09950); succinyl-CoA synthetase beta subunit: sucC (SV7mr_09940).
